Photosynthesis > photophosphorylation > ATP synthase complex > peripheral CF1 subcomplex > subunit epsilon
Oryza sativa ssp. indica, MapMan bin assignment (PLAZA 5.0)

Identifier: 1.1.9.2.5
Parent bin: Photosynthesis > photophosphorylation > ATP synthase complex > peripheral CF1 subcomplex

Genes assigned to this bin (1):
- OsR498G0611530000.01
